MapMan bin: RNA biosynthesis > RNA polymerase III-dependent transcription > TFIIIc transcription factor complex > component TFC1/Tau95
Species: Marchantia polymorpha
Database: MapMan bin assignment (PLAZA 5.0)
Identifier: 15.4.4.1
Parent bin: RNA biosynthesis > RNA polymerase III-dependent transcription > TFIIIc transcription factor complex

Genes assigned to this bin (1):
- Mapoly0019s0182
